Organism: Medicago truncatula
Source: MapMan bin assignment (PLAZA 5.0)

Genes assigned to this bin (1):
- Medtr3g096960

MapMan bin: Cell cycle organisation > cell cycle control > cyclin-dependent regulation > cyclin-dependent protein kinase complex > catalytic component CDKE
Identifier: 13.1.1.2.5
Parent bin: Cell cycle organisation > cell cycle control > cyclin-dependent regulation > cyclin-dependent protein kinase complex
